Lipid IV(A) biosynthesis in Bordetella trematum

Class: Glycolipid biosynthesis. Proteins placed by automatic annotation (unreviewed entries).

Sub-pathway: lipid IV(A) from (3R)-3-hydroxytetradecanoyl-[acyl-carrier-protein] and UDP-N-acetyl-alpha-D-glucosamine
Step 1 of 6: acyl-[acyl-carrier-protein]--UDP-N-acetylglucosamine O-acyltransferase (EC 2.3.1.129). Genes: lpxA (SAMEA3906487_03406, A0A157JTN0)
  a (3R)-hydroxyacyl-[ACP] + UDP-N-acetyl-alpha-D-glucosamine = a UDP-3-O-[(3R)-3-hydroxyacyl]-N-acetyl-alpha-D-glucosamine + holo-[ACP] [RHEA:67812]
Step 2 of 6: UDP-3-O-acyl-N-acetylglucosamine deacetylase (EC 3.5.1.108). Genes: lpxC (SAMEA3906487_00543, A0A157S9A9)
  a UDP-3-O-[(3R)-3-hydroxyacyl]-N-acetyl-alpha-D-glucosamine + H2O = a UDP-3-O-[(3R)-3-hydroxyacyl]-alpha-D-glucosamine + acetate [RHEA:67816]
Step 4 of 6: UDP-2,3-diacylglucosamine diphosphatase (EC 3.6.1.54). Genes: lpxH (SAMEA3906487_00061, A0A157S6J2)
  UDP-2-N,3-O-bis[(3R)-3-hydroxytetradecanoyl]-alpha-D-glucosamine + H2O = 2-N,3-O-bis[(3R)-3-hydroxytetradecanoyl]-alpha-D-glucosaminyl 1-phosphate + UMP + 2 H(+) [RHEA:25213]
Step 6 of 6: tetraacyldisaccharide 4'-kinase (EC 2.7.1.130). Genes: lpxK (SAMEA3906487_03640, A0A157R2N8)
  a lipid A disaccharide + ATP = a lipid IVA + ADP + H(+) [RHEA:67840]
